D-alanine biosynthesis in Cryobacterium mannosilyticum

Class: Amino-acid biosynthesis. Proteins placed by automatic annotation (unreviewed entries).

Sub-pathway: D-alanine from L-alanine
Step 1 of 1: alanine racemase (EC 5.1.1.1). Genes: alr (E3O32_07500, A0A4R8WBX1)
  L-alanine = D-alanine [RHEA:20249]
